1805478.3 (emmamglass/ProbioticsAndWomensHealth): Thiamine metabolism
Organism: Olsenella timonensis
3 reactions and 4 genes.
The model file names no subsystems; reactions are grouped by the subsystem or pathway that their identifiers have in BiGG, VMH, KEGG or MetaCyc, so a group may be only a fragment of its pathway.
Identifiers like psuu:Psuf_007680 are KEGG genes, often of other species, which seem to stand in for this genome's matching genes.

1. Rxnqt-4191.D (rxn33098_c), EC 3.1.3.-, 3.1.3.100, 3.1.3.2
   Thiamine phosphate + H2O => Thiamin + Phosphate + H+  (cytosol)
   Genes: psuu:Psuf_007680 or caer:CSV91_09035 or llm:llmg_1854

2. Thiamine Pyrophosphokinase (rxn32226_c), EC 2.7.6.2
   ATP + Thiamin <=> AMP + TPP + H+  (cytosol)
   Genes: apv:Apar_0864

3. Thiamin Diphosphate Phosphohydrolase (rxn31790_c), EC 3.6.1.15
   TPP + H2O <=> Phosphate + H+ + Thiamine phosphate  (cytosol)
   Genes: psuu:Psuf_007680 or caer:CSV91_09035